AMP biosynthesis via de novo pathway in Acidianus sulfidivorans JP7

Class: Purine metabolism. Proteins placed by automatic annotation (unreviewed entries).

Sub-pathway: AMP from IMP
Step 1 of 2: adenylosuccinate synthase (EC 6.3.4.4). Genes: purA (DFR86_06340, A0A2U9IMG4)
  IMP + L-aspartate + GTP = N(6)-(1,2-dicarboxyethyl)-AMP + GDP + phosphate + 2 H(+) [RHEA:15753]
Step 2 of 2: adenylosuccinate lyase (EC 4.3.2.2). Genes: DFR86_06325 (A0A2U9IMH2)
  N(6)-(1,2-dicarboxyethyl)-AMP = fumarate + AMP [RHEA:16853]
  (2S)-2-[5-amino-1-(5-phospho-beta-D-ribosyl)imidazole-4-carboxamido]succinate = 5-amino-1-(5-phospho-beta-D-ribosyl)imidazole-4-carboxamide + fumarate [RHEA:23920]
